Folate Metabolism in Acidithiobacillus caldus ATCC 51756
Subsystem of EMBL GEMs Acidithiobacillus caldus ATCC 51756, a genome-scale metabolic model of Acidithiobacillus caldus ATCC 51756. It holds 10 reactions and 7 genes.
The model file names no subsystems; reactions are grouped by the subsystem or pathway that their identifiers have in BiGG, VMH, KEGG or MetaCyc, so a group may be only a fragment of its pathway.

reaction | equation | compartment | EC | gene rule | PMID
Glycolaldehyde dehydrogenase | Glycolaldehyde + H2O + NAD+ → Glycolate + 2 H+ + NADH | cytosol | 1.2.1.21 | - | -
Aminomethyltransferase | 5-Formyltetrahydrofolate + H+ → H2O + 5,10-Methenyltetrahydrofolate | cytosol | 2.1.2.10 | WP_038471626.1 | -
Methenyltetrahydrofolate cyclohydrolase | H2O + 5,10-Methenyltetrahydrofolate ⇌ 10-Formyltetrahydrofolate + H+ | cytosol | 3.5.4.9 | WP_004867617.1 or WP_038472189.1 | -
Formyltetrahydrofolate deformylase | 10-Formyltetrahydrofolate + H2O → Formate + H+ + 5,6,7,8-Tetrahydrofolate | cytosol | 3.5.1.10 | WP_004867634.1 | -
Formate-tetrahydrofolate ligase | ATP + Formate + 5,6,7,8-Tetrahydrofolate → 10-Formyltetrahydrofolate + ADP + Phosphate | cytosol | 6.3.4.3 | WP_004867617.1 | -
Glycine Cleavage System | Glycine + NAD+ + 5,6,7,8-Tetrahydrofolate → CO2 + 5,10-Methylenetetrahydrofolate + NADH + Ammonium | cytosol | 2.1.2.10 | WP_004868636.1 | -
Methylenetetrahydrofolate dehydrogenase (NADP) | 5,10-Methylenetetrahydrofolate + NADP+ ⇌ 5,10-Methenyltetrahydrofolate + NADPH | cytosol | 1.5.1.5 | WP_004867617.1 or WP_038472189.1 | -
Tetrahydrofolate aminomethyltransferase | H2O + 5,10-Methenyltetrahydrofolate → 5-Formyltetrahydrofolate + H+ | cytosol | 2.1.2.10 | WP_004870716.1 | -
Methylenetetrahydrofolate dehydrogenase  NAD | 5,10-Methylenetetrahydrofolate + NAD+ → 5,10-Methenyltetrahydrofolate + NADH | cytosol | 1.5.1.15 | WP_004867617.1 | -
5 10 methylenetetrahydrofolatereductase  NADPH | 2 H+ + 5,10-Methylenetetrahydrofolate + NADPH → 5-Methyltetrahydrofolate + NADP+ | cytosol | 1.5.1.20 | WP_004870413.1 | -

Genes: WP_038471626.1, WP_004867634.1, WP_004867617.1, WP_004868636.1, WP_038472189.1, WP_004870413.1, WP_004870716.1